Tricarboxylic acid cycle in Notechis scutatus

Class: Carbohydrate metabolism. Proteins placed by automatic annotation (unreviewed entries).

Sub-pathway: isocitrate from oxaloacetate
Step 1 of 2: citrate synthase (unknown stereospecificity) (EC 2.3.3.16); citrate (Si)-synthase (EC 2.3.3.1). Genes: CS (A0A6J1UZF3)
  oxaloacetate + acetyl-CoA + H2O = citrate + CoA + H(+) [RHEA:16845]
Step 2 of 2: aconitate hydratase (EC 4.2.1.3). Genes: ACO2 (A0A6J1W5I2)
  citrate = D-threo-isocitrate [RHEA:10336]

Sub-pathway: succinate from succinyl-CoA (ligase route)
Step 1 of 1: succinate--CoA ligase (ADP-forming) (EC 6.2.1.5). Genes: SUCLA2 (A0A6J1V4V3)
  succinate + ATP + CoA = succinyl-CoA + ADP + phosphate [RHEA:17661]
Step 1 of 1: succinate--CoA ligase (ADP-forming) (EC 6.2.1.5); succinate--CoA ligase (GDP-forming) (EC 6.2.1.4). Genes: SUCLG1 (A0A6J1UMX1), LOC113430460 (A0A6J1W092)
  succinate + ATP + CoA = succinyl-CoA + ADP + phosphate [RHEA:17661]
  GTP + succinate + CoA = succinyl-CoA + GDP + phosphate [RHEA:22120]
Step 1 of 1: succinate--CoA ligase (GDP-forming) (EC 6.2.1.4). Genes: SUCLG2 (A0A6J1UXL9)
  GTP + succinate + CoA = succinyl-CoA + GDP + phosphate [RHEA:22120]

Sub-pathway: fumarate from succinate (eukaryal route)
Step 1 of 1: succinate dehydrogenase (EC 1.3.5.1). Genes: SDHB (A0A6J1VAH2)
  a quinone + succinate = fumarate + a quinol [RHEA:40523]
  (R)-malate + a quinone = enol-oxaloacetate + a quinol [RHEA:79827]
  (S)-malate + a quinone = enol-oxaloacetate + a quinol [RHEA:79831]
Step 1 of 1: succinate dehydrogenase (EC 1.3.5.1). Genes: SDHA (A0A6J1USY2)
  a quinone + succinate = fumarate + a quinol [RHEA:40523]
  (S)-malate + a quinone = enol-oxaloacetate + a quinol [RHEA:79831]
  (R)-malate + a quinone = enol-oxaloacetate + a quinol [RHEA:79827]
  a ubiquinone + succinate = a ubiquinol + fumarate [RHEA:13713]

Sub-pathway: (S)-malate from fumarate
Step 1 of 1: fumarate hydratase (EC 4.2.1.2). Genes: FH (A0A6J1V0A7)
  (S)-malate = fumarate + H2O [RHEA:12460]

Not placed at a step:
Other members. Genes: LOC113430790 (A0A6J1W813)
